# Selenocompound metabolism - Hetaerina americana (American ruby spot damselfly)
KEGG pathway hamr00450
Organism: Hetaerina americana (American ruby spot damselfly) (Eukaryotes > Animals > Insects > other Insecta)
Genes are placed on KEGG's reference pathway by orthology. The organism may not use every step.
Class: Metabolism > Metabolism of other amino acids

Reactions:
  L-Selenocysteine => L-Alanine + Hydrogen selenide. L-Selenocysteine + Reduced acceptor <=> Hydrogen selenide + L-Alanine + Acceptor (R03599, EC 4.4.1.16). Catalysed by selenocysteine lyase: 139692157.
  Hydrogen selenide => Selenophosphoric acid. ATP + Hydrogen selenide + H2O <=> AMP + Selenophosphoric acid + Orthophosphate (R03595, EC 2.7.9.3). Catalysed by selenide, water dikinase: 139685742, 139692026.
  O-Phosphoseryl-tRNA(Sec) + Selenophosphoric acid => L-Selenocysteinyl-tRNA(Sec). O-Phosphoseryl-tRNA(Sec) + Selenophosphoric acid + H2O <=> L-Selenocysteinyl-tRNA(Sec) + 2 Orthophosphate (R08224, EC 2.9.1.2). Catalysed by O-phospho-L-seryl-tRNASec:L-selenocysteinyl-tRNA synthase: SecS (139693739).
  Selenate => Adenylyl selenate. ATP + Selenate <=> Diphosphate + Adenylyl selenate (R04929, EC 2.7.7.4). Catalysed by 3'-phosphoadenosine 5'-phosphosulfate synthase: Papss (139701029).
  Se-Methyl-L-selenocysteine => Methaneselenol. Se-Methyl-L-selenocysteine + H2O <=> Pyruvate + Ammonia + Methaneselenol (R09366, EC 4.4.1.1, 4.4.1.13). Catalysed by kynurenine---oxoglutarate transaminase / cysteine-S-conjugate beta-lyase / glutamine---phenylpyruvate transaminase: Kyat (139693525); cystathionine gamma-lyase: Cth (139690134).
  Se-Methyl-L-selenocysteine => Methylselenopyruvate. Se-Methyl-L-selenocysteine + 4-Methylthio-2-oxobutanoic acid <=> Methylselenopyruvate + L-Methionine (R09373, EC 2.6.1.-). Catalysed by kynurenine---oxoglutarate transaminase / cysteine-S-conjugate beta-lyase / glutamine---phenylpyruvate transaminase: Kyat.
  L-Selenocystathionine => Selenohomocysteine. L-Selenocystathionine + H2O <=> Selenohomocysteine + Ammonia + Pyruvate (R04941, EC 4.4.1.13). Catalysed by kynurenine---oxoglutarate transaminase / cysteine-S-conjugate beta-lyase / glutamine---phenylpyruvate transaminase: Kyat.
  L-Selenomethionine => Methaneselenol. L-Selenomethionine + H2O <=> Methaneselenol + Ammonia + 2-Oxobutanoate (R04770, EC 4.4.1.1). Catalysed by cystathionine gamma-lyase: Cth.
  L-Selenomethionine => Selenomethionyl-tRNA(Met). ATP + L-Selenomethionine + tRNA(Met) <=> AMP + Diphosphate + Selenomethionyl-tRNA(Met) (R04773, EC 6.1.1.10). Catalysed by methionyl-tRNA synthetase: MetRS-m (139687863), MetRS (139692438).
  Selenite => Hydrogen selenide. Hydrogen selenide + 3 NADP+ + 3 H2O <=> Selenite + 3 NADPH + 5 H+ (R03596, EC 1.8.1.9). Catalysed by thioredoxin reductase (NADPH): 139685735, 139690196, Trxr1 (139692596).
  Methylselenic acid => Methaneselenol. 2 NADPH + 2 H+ + Methylselenic acid <=> 2 NADP+ + 2 H2O + Methaneselenol (R09372, EC 1.8.1.9). Catalysed by thioredoxin reductase (NADPH): 139685735, 139690196, Trxr1.
